NAD(+) biosynthesis in Alteracholeplasma palmae J233

Class: Cofactor biosynthesis. Proteins placed by automatic annotation (unreviewed entries).

Sub-pathway: nicotinate D-ribonucleotide from nicotinate
Step 1 of 1: nicotinate phosphoribosyltransferase (EC 6.3.4.21). Genes: pncB (BN85410630, U4KQI5)
  5-phospho-alpha-D-ribose 1-diphosphate + nicotinate + ATP + H2O = nicotinate beta-D-ribonucleotide + ADP + phosphate + diphosphate [RHEA:36163]

Sub-pathway: deamido-NAD(+) from nicotinate D-ribonucleotide
Step 1 of 1: nicotinate-nucleotide adenylyltransferase (EC 2.7.7.18). Genes: nadD (BN85409820, U4KL19)
  nicotinate beta-D-ribonucleotide + ATP + H(+) = deamido-NAD(+) + diphosphate [RHEA:22860]

Sub-pathway: NAD(+) from deamido-NAD(+) (L-Gln route)
Step 1 of 1: NAD(+) synthase (glutamine-hydrolyzing) (EC 6.3.5.1). Genes: nadE (BN85409810, U4KLA3)
  deamido-NAD(+) + L-glutamine + ATP + H2O = L-glutamate + AMP + diphosphate + NAD(+) + H(+) [RHEA:24384]
